RNA processing > RNA modification > N6-threonylcarbamoylation
Utricularia gibba, MapMan bin assignment (PLAZA 5.0)

Identifier: 16.5.2
Parent bin: RNA processing > RNA modification
Child terms with annotated genes: RNA processing > RNA modification > N6-threonylcarbamoylation > threonylcarbamoyl-AMP synthase (SUA5) (2); RNA processing > RNA modification > N6-threonylcarbamoylation > KEOPS/EKC threonylcarbamoyl-AMP synthase complex (2); RNA processing > RNA modification > N6-threonylcarbamoylation > mitochondrial tRNA threonylcarbamoyl transferase (1); RNA processing > RNA modification > N6-threonylcarbamoylation > tRNA adenine-N6-methyltransferase (1)

RNA processing > RNA modification > N6-threonylcarbamoylation > threonylcarbamoyl-AMP synthase (SUA5) (2):
- unitig_749.g13641
- unitig_88.g27695

RNA processing > RNA modification > N6-threonylcarbamoylation > KEOPS/EKC threonylcarbamoyl-AMP synthase complex (2):
unitig_0.g135 unitig_8.g4777

RNA processing > RNA modification > N6-threonylcarbamoylation > mitochondrial tRNA threonylcarbamoyl transferase (1):
unitig_37.g12896

RNA processing > RNA modification > N6-threonylcarbamoylation > tRNA adenine-N6-methyltransferase (1):
unitig_62.g23494
